Organism: Mus musculus (translated from human by orthology)
Evidence: text mining, prediction, high-throughput screens or automatic expansion of pathway diagrams; not curated as such by hand

Text-mined or predicted regulation:
- Irf9 induces transcription of [this gene product] [ExTRI; PMID 15145216, 20403236, 22252317, 22626811, 8864350, 9186002]
- Spi1 (Transcription factor PU.1) induces transcription of [this gene product] [ExTRI; PMID 11244574, 17108032, 20585034]
- Stat5a (Signal transducer and activator of transcription 5A) induces transcription of [this gene product] [ExTRI; PMID 7796811, 8683106, 9831114]
- Dlx4 (Homeobox protein DLX-4) induces transcription of [this gene product] [ExTRI; PMID 17114181, 8660964]
- Irf4 (Interferon regulatory factor 4) represses transcription of [this gene product] [ExTRI, GEREDB; PMID 11533227, 14581002]
- Prdm1 (PR domain zinc finger protein 1) induces transcription of [this gene product] [ExTRI; PMID 1851123, 19828629]
- Ssrp1 (FACT complex subunit SSRP1) induces transcription of [this gene product] [ExTRI; PMID 14978477, 1542667]
- Tp53 (Cellular tumor antigen p53) induces transcription of [this gene product] [ExTRI; PMID 19416861, 22509910]
- Atf2 (Cyclic AMP-dependent transcription factor ATF-2) induces transcription of [this gene product] [ExTRI; PMID 16641293]
- Bcl6 (B-cell lymphoma 6 protein homolog) induces transcription of [this gene product] [ExTRI; PMID 24489092]
- Cebpb (CCAAT/enhancer-binding protein beta) induces transcription of [this gene product] [ExTRI; PMID 15878863]
- Ets2 (Protein C-ets-2) induces transcription of [this gene product] [ExTRI; PMID 15971268]
- Junb (Transcription factor JunB) induces transcription of [this gene product] [ExTRI; PMID 21841823]
- Mta2 (Metastasis-associated protein MTA2) induces transcription of [this gene product] [ExTRI; PMID 18353770]
- Nfatc2 (Nuclear factor of activated T-cells, cytoplasmic 2) induces transcription of [this gene product] [ExTRI; PMID 10894164]
- Preb (Guanine nucleotide-exchange factor SEC12) induces transcription of [this gene product] [ExTRI; PMID 2495183]
- Rel induces transcription of [this gene product] [ExTRI; PMID 1542667]
- Smad7 (SMAD family member 7) induces transcription of [this gene product] [ExTRI; PMID 16308570]
- Sp1 induces transcription of [this gene product] [ExTRI; PMID 16387799]
- Spib (Transcription factor Spi-B) induces transcription of [this gene product] [ExTRI; PMID 23065153]
- Stat4 induces transcription of [this gene product] [ExTRI; PMID 10037767]
- Tcf12 (Transcription factor 12) induces transcription of [this gene product] [ExTRI; PMID 21498520]
- Thap12 (52 kDa repressor of the inhibitor of the protein kinase) induces transcription of [this gene product] [ExTRI; PMID 20061403]
- Tp73 (Tumor protein p73) induces transcription of [this gene product] [ExTRI; PMID 21399658]
- Usf2 (Upstream stimulatory factor 2) induces transcription of [this gene product] [ExTRI; PMID 17446190]
- Znf143 (Zinc finger protein 143) induces transcription of [this gene product] [ExTRI; PMID 7797467]
- Transcription factors without a cited paper, each regulates transcription of [this gene product]: Ctcf, Foxa1, Sox2, Tfap2c [PAZAR, DoRothEA confidence D]; Ebf1 [ENCODE-proximal]; Hes1, Pcgf2 [ReMap, DoRothEA confidence D]

Target: Ifna9
Identifier: P09235
Protein name: Interferon alpha-9